Organism: Streptosporangium sandarakinum. Proteins placed by automatic annotation (unreviewed entries).

Sub-pathway: malonate and urea from uracil
Step 2 of 3: barbiturase (EC 3.5.2.1). Genes: HDA43_005827 (A0A852V676)
  barbiturate + H2O = 3-oxo-3-ureidopropanoate [RHEA:18653]

Pathway: uracil degradation via oxidative pathway (pyrimidine metabolism) in Streptosporangium sandarakinum.
